Pyrimidine biosynthesis in Bermanella marisrubri RED65

Genome GCF_012295615.1 (Gammaproteobacteria); 10 of 10 orthologous groups present.

- PyrB, Asparta (COG0540; Hte carbamoyltransferase, catalytic subunit): HF888_RS16065 (WP_007016681.1, 327 aa)
- PyrC, Dihydroorotase (COG0418; EC 3.5.2.3): HF888_RS07990 (WP_007017805.1, 345 aa)
- AllB, Dihydroorotase (COG0044; EC 3.5.2.3): HF888_RS16070 (WP_007016680.1, 427 aa), HF888_RS16215 (WP_168367082.1, 390 aa)
- PyrD, Dihydroorotate dehydrogenase (COG0167; EC 1.3.5.2): HF888_RS09905 (WP_007017165.1, 355 aa)
- PyrE, Orotate phosphoribosyltransferase (COG0461; EC 2.4.2.10): HF888_RS16270 (WP_007016818.1, 214 aa)
- PyrF, Orotidine-5'-phosphate decarboxylase (COG0284; EC 4.1.1.23): HF888_RS10075 (WP_007017195.1, 232 aa)
- Adk, Adenylate kinase (COG0563; EC 2.7.4.3): HF888_RS04960 (WP_007016229.1, 215 aa), HF888_RS12225 (WP_007016101.1, 162 aa)
- PyrH, Uridylate kinase (COG0528; EC 2.7.4.22): HF888_RS05090 (WP_007016255.1, 249 aa)
- Ndk, Nucleoside diphosphate kinase (COG0105; EC 2.7.4.6): HF888_RS03085 (WP_007016459.1, 141 aa)
- PyrG, CTP synthase (UTP-ammonia lyase) (COG0504; EC 6.3.4.2): HF888_RS04420 (WP_007019000.1, 543 aa)
